Molybdopterin biosynthesis in Nyctiprogne leucopyga

Class: Cofactor biosynthesis. Proteins placed by automatic annotation (unreviewed entries).

Other members. Genes: Mocs1 (NYCLEU_R12639, A0A7L4CDF8)
